Organism: Cupriavidus lacunae. Proteins placed by automatic annotation (unreviewed entries).

Sub-pathway: L-kynurenine from L-tryptophan
Step 1 of 2: tryptophan 2,3-dioxygenase (EC 1.13.11.11). Genes: kynA (DN412_00465, A0A370P2H5)
  L-tryptophan + O2 = N-formyl-L-kynurenine [RHEA:24536]
Step 2 of 2: arylformamidase (EC 3.5.1.9). Genes: kynB (DN412_00455, A0A370P2M5)
  N-formyl-L-kynurenine + H2O = L-kynurenine + formate + H(+) [RHEA:13009]

Pathway: L-tryptophan degradation via kynurenine pathway (amino-acid degradation) in Cupriavidus lacunae.
